11 > 3 > 2 > 1 > 2 > 2
Solanum tuberosum, MapMan bin assignment (Mercator4 v7, UniTato)

Identifier: 11.3.2.1.2.2
Parent bin: Chromatin organisation > post-translational histone modification > histone acetylation > NuA4 histone acetyltransferase complex > assembly platform

Genes assigned to this bin (1):
- Soltu.DM.02G023890
